# Acarbose and validamycin biosynthesis - Arachidicoccus soli
KEGG pathway ark00525
Organism: Arachidicoccus soli (Prokaryotes > Bacteria > Bacteroidota > Arachidicoccus)
Derived from the reference map by orthology, which does not show that the pathway is active here.
Class: Metabolism > Biosynthesis of other secondary metabolites

[Reactions]
- D-Glucose 1-phosphate => dTDP-glucose. dTTP + D-Glucose 1-phosphate <=> Diphosphate + dTDP-glucose (R02328, EC 2.7.7.24). Catalysed by glucose-1-phosphate thymidylyltransferase: D6B99_14570, rfbA (D6B99_09740).
- dTDP-glucose => dTDP-4-oxo-6-deoxy-D-glucose. dTDP-glucose <=> dTDP-4-oxo-6-deoxy-D-glucose + H2O (R06513, EC 4.2.1.46). Catalysed by dTDP-glucose 4,6-dehydratase: rfbB (D6B99_09750).
